Hydrogen sulfide biosynthesis in Streptomyces fagopyri

Class: Sulfur metabolism. Proteins placed by automatic annotation (unreviewed entries).

Sub-pathway: sulfite from sulfate
Step 2 of 3: adenylyl-sulfate kinase (EC 2.7.1.25). Genes: cysC (GFH48_10755, A0A5Q0LAB3)
  adenosine 5'-phosphosulfate + ATP = 3'-phosphoadenylyl sulfate + ADP + H(+) [RHEA:24152]
